Organism: Parachlamydia acanthamoebae UV-7. Proteins placed by automatic annotation (unreviewed entries).

Member: phosphoenolpyruvate carboxykinase (GTP) (EC 4.1.1.32). Genes: pckG (PUV_10590, F8KYQ4)
  oxaloacetate + GTP = phosphoenolpyruvate + GDP + CO2 [RHEA:10388]
Member: glucose-6-phosphate isomerase (EC 5.3.1.9). Genes: pgi (PUV_08980, F8KYB3)
  alpha-D-glucose 6-phosphate = beta-D-fructose 6-phosphate [RHEA:11816]
Member: triose-phosphate isomerase (EC 5.3.1.1). Genes: tpiA (PUV_09290, F8KYE1)
  D-glyceraldehyde 3-phosphate = dihydroxyacetone phosphate [RHEA:18585]
Other members. Genes: PUV_12540 (F8KWR8)

Pathway: gluconeogenesis (carbohydrate biosynthesis) in Parachlamydia acanthamoebae UV-7.
